Transport, Outer Membrane in Xenorhabdus innexi HGB1681 deposited as PTA 6826 in the American Type Culture Collection
Subsystem of EMBL GEMs Xenorhabdus innexi HGB1681 deposited as PTA 6826 in the American Type Culture Collection, a genome-scale metabolic model of Xenorhabdus innexi HGB1681 deposited as PTA 6826 in the American Type Culture Collection. It holds 29 reactions and 19 genes.
The model file names no subsystems; reactions are grouped by the subsystem or pathway that their identifiers have in BiGG, VMH, KEGG or MetaCyc, so a group may be only a fragment of its pathway.

reaction | equation | compartment | EC | gene rule | PMID
14GLUCANtexi: 1,4-alpha-D-glucan transport via diffusion (extracellular to periplasm) irreversible | 1,4-alpha-D-glucan [extracellular space] => 1,4-alpha-D-glucan [periplasm] | several | 2.4.1.161 | WP_086954586.1 | -
3_4DHBZt2: 3,4DHBZt2 | 3,4-Dihydroxybenzoate [extracellular space] <=> 3,4-Dihydroxybenzoate [periplasm] | several | - | - | -
ARBTNtex: Aerobactin secretion (to extracellular) | Aerobactin minus Fe3 [periplasm] + H+ [periplasm] => H+ [cytosol] + Aerobactin minus Fe3 [extracellular space] | several | - | - | -
ARBTNtonex: Aerobactin transport via ton system (extracellular) | Aerobactin [extracellular space] + H+ [periplasm] => H+ [cytosol] + Aerobactin [periplasm] | several | - | - | -
CMtpp: Chloramphenicol transport via TolC system | Chloramphenicol [periplasm] + H+ [periplasm] => H+ [cytosol] + Chloramphenicol [extracellular space] | several | - | (WP_086953489.1 and WP_086953491.1 and WP_086955234.1) or (WP_086953490.1 and WP_086955234.1 and WP_086955418.1) or (WP_086953491.1 and WP_086955234.1 and WP_086955418.1) or (WP_086953491.1 and WP_086955418.1 and WP_086956569.1) or (WP_086955234.1 and WP_086955417.1 and WP_086955418.1) | -
DDCAtexi: Fatty acid (dodecanoate) transport via facilitated irreversible diffusion (extracellular to periplasm) | Dodecanoate (n-C12:0) [extracellular space] => Dodecanoate (n-C12:0) [periplasm] | several | - | WP_086956124.1 | -
DOXRBCNtpp: Doxorubicin transport via TolC system | Doxorubicin [periplasm] + H+ [periplasm] => H+ [cytosol] + Doxorubicin [extracellular space] | several | - | (WP_086953489.1 and WP_086953491.1 and WP_086955234.1) or (WP_086953490.1 and WP_086955234.1 and WP_086955418.1) or (WP_086953491.1 and WP_086955234.1 and WP_086955418.1) or (WP_086953491.1 and WP_086955418.1 and WP_086956569.1) or (WP_086955234.1 and WP_086955417.1 and WP_086955418.1) | -
FEOXAMtonex: Ferroxamine transport via ton system (extracellular) | Ferroxamine [extracellular space] + H+ [periplasm] => H+ [cytosol] + Ferroxamine [periplasm] | several | - | WP_086954230.1 and WP_086954231.1 and WP_086956424.1 | -
FUSAtpp: Fusidic acid transport via TolC system | Fusidic acid [periplasm] + H+ [periplasm] => H+ [cytosol] + Fusidic acid [extracellular space] | several | - | (WP_086953489.1 and WP_086953491.1 and WP_086955234.1) or (WP_086953490.1 and WP_086955234.1 and WP_086955418.1) or (WP_086953491.1 and WP_086955234.1 and WP_086955418.1) or (WP_086953491.1 and WP_086955418.1 and WP_086956569.1) or (WP_086955234.1 and WP_086955417.1 and WP_086955418.1) | -
GUAtex: Guanine transport via diffusion (extracellular to periplasm) | Guanine [extracellular space] <=> Guanine [periplasm] | several | - | - | -
HDCAtexi: Hexadecanoate transport via facilitated irreversible diffusion (extracellular to periplasm) | Hexadecanoate (n-C16:0) [extracellular space] => Hexadecanoate (n-C16:0) [periplasm] | several | - | WP_086956124.1 | -
HDCEAtexi: Hexadecenoate transport via facilitated irreversible diffusion (extracellular to periplasm) | Hexadecenoate (n-C16:1) [extracellular space] => Hexadecenoate (n-C16:1) [periplasm] | several | - | WP_086956124.1 | -
HPAtex: 4-hydroxyphenylacetate transport via diffusion (extracellular to periplasm) | 4-Hydroxyphenylacetate [extracellular space] <=> 4-Hydroxyphenylacetate [periplasm] | several | - | WP_086953219.1 or WP_086953623.1 or WP_086954217.1 or WP_086954219.1 | -
INStex: Inosine transport via diffusion (extracellular to periplasm) | Inosine [extracellular space] <=> Inosine [periplasm] | several | - | - | -
MALTHXtexi: Maltohexaose transport via diffusion (extracellular to periplasm) irreversible | Maltohexaose [extracellular space] => Maltohexaose [periplasm] | several | - | WP_086954586.1 | -
MALTPTtexi: MaltopentaoseMaltotriose transport via diffusion (extracellular to periplasm) irreversible | Maltopentaose [extracellular space] => Maltopentaose [periplasm] | several | - | WP_086954586.1 | -
MALTtexi: MaltoseMaltotriose transport via diffusion (extracellular to periplasm) irreversible | Maltose [extracellular space] => Maltose [periplasm] | several | - | WP_086954586.1 | -
MALTTTRtexi: MaltotetraoseMaltotriose transport via diffusion (extracellular to periplasm) irreversible | Maltotetraose [extracellular space] => Maltotetraose [periplasm] | several | - | WP_086954586.1 | -
MINCYCtpp: Minocycline transport via TolC system | H+ [periplasm] + Minocycline [periplasm] => H+ [cytosol] + Minocycline [extracellular space] | several | - | (WP_086953489.1 and WP_086953491.1 and WP_086955234.1) or (WP_086953490.1 and WP_086955234.1 and WP_086955418.1) or (WP_086953491.1 and WP_086955234.1 and WP_086955418.1) or (WP_086953491.1 and WP_086955418.1 and WP_086956569.1) or (WP_086955234.1 and WP_086955417.1 and WP_086955418.1) | -
OCDCAtexi: Octadecanoate transport via facilitated irreversible diffusion (extracellular to periplasm) | Octadecanoate (n-C18:0) [extracellular space] => Octadecanoate (n-C18:0) [periplasm] | several | - | WP_086956124.1 | -
OCDCEAtexi: Octadecenoate (n-C18:1) transport via facilitated irreversible diffusion (extracellular to periplasm) | Octadecenoate (n-C18:1) [extracellular space] => Octadecenoate (n-C18:1) [periplasm] | several | - | WP_086956124.1 | -
SALCHS4FEtonex: Salmochelin S4 Fe III transport via ton system extracellular | H+ [periplasm] + Salmochelin-S4-Fe-III [extracellular space] => H+ [cytosol] + Salmochelin-S4-Fe-III [periplasm] | several | - | (WP_086953601.1 and WP_086953752.1 and WP_086954231.1 and WP_086956424.1) or (WP_086953752.1 and WP_086954231.1 and WP_086955353.1 and WP_086956424.1) | -
TTDCAtexi: Tetradecanoate transport via facilitated irreversible diffusion (extracellular to periplasm) | Tetradecanoate (n-C14:0) [extracellular space] => Tetradecanoate (n-C14:0) [periplasm] | several | - | WP_086956124.1 | -
TTDCEAtexi: Tetradecenoate transport via facilitated irreversible diffusion (extracellular to periplasm) | Tetradecenoate (n-C14:1) [extracellular space] => Tetradecenoate (n-C14:1) [periplasm] | several | - | WP_086956124.1 | -
TTRCYCtpp: Tetracycline transport via TolC system | H+ [periplasm] + Tetracycline [periplasm] => H+ [cytosol] + Tetracycline [extracellular space] | several | - | (WP_086953489.1 and WP_086953491.1 and WP_086955234.1) or (WP_086953490.1 and WP_086955234.1 and WP_086955418.1) or (WP_086953491.1 and WP_086955234.1 and WP_086955418.1) or (WP_086953491.1 and WP_086955418.1 and WP_086956569.1) or (WP_086955234.1 and WP_086955417.1 and WP_086955418.1) | -
NOVBCNtex: Novobiocin transport via diffusion (extracellular to periplasm) | Novobiocin [extracellular space] <=> Novobiocin [periplasm] | several | - | none (spontaneous) | -
NOVBCNtpp: Novobiocin transport via TolC system | H+ [periplasm] + Novobiocin [periplasm] => H+ [cytosol] + Novobiocin [extracellular space] | several | - | (WP_086953489.1 and WP_086953491.1 and WP_086955234.1) or (WP_086953490.1 and WP_086955234.1 and WP_086955418.1) or (WP_086953491.1 and WP_086955234.1 and WP_086955418.1) or (WP_086953491.1 and WP_086955418.1 and WP_086956569.1) or (WP_086955234.1 and WP_086955417.1 and WP_086955418.1) | -
RFAMPtex: Rifampin transport via diffusion (extracellular to periplasm) | Rifampin [extracellular space] <=> Rifampin [periplasm] | several | - | none (spontaneous) | -
RFAMPtpp: Rifampin transport via TolC system | H+ [periplasm] + Rifampin [periplasm] => H+ [cytosol] + Rifampin [extracellular space] | several | - | (WP_086953489.1 and WP_086953491.1 and WP_086955234.1) or (WP_086953490.1 and WP_086955234.1 and WP_086955418.1) or (WP_086953491.1 and WP_086955234.1 and WP_086955418.1) or (WP_086953491.1 and WP_086955418.1 and WP_086956569.1) or (WP_086955234.1 and WP_086955417.1 and WP_086955418.1) | -

Genes: WP_086954586.1, WP_086953489.1, WP_086953491.1, WP_086955234.1, WP_086953490.1, WP_086955418.1, WP_086956569.1, WP_086955417.1, WP_086956124.1, WP_086954230.1, WP_086954231.1, WP_086956424.1, WP_086953219.1, WP_086953623.1, WP_086954217.1, WP_086954219.1, WP_086953601.1, WP_086953752.1, WP_086955353.1